Organism: Deinococcus psychrotolerans. Proteins placed by automatic annotation (unreviewed entries).

Sub-pathway: UMP from uracil
Step 1 of 1: uracil phosphoribosyltransferase (EC 2.4.2.9). Genes: upp (EHF33_07685, A0A3G8YJA8)
  UMP + diphosphate = 5-phospho-alpha-D-ribose 1-diphosphate + uracil [RHEA:13017]

Sub-pathway: UMP from uridine
Step 1 of 1: uridine/cytidine kinase (EC 2.7.1.48). Genes: udk (EHF33_11785, A0A3G8YP03)
  cytidine + ATP = CMP + ADP + H(+) [RHEA:24674]
  uridine + ATP = UMP + ADP + H(+) [RHEA:16825]

Pathway: UMP biosynthesis via salvage pathway (pyrimidine metabolism) in Deinococcus psychrotolerans.
